AMP biosynthesis via de novo pathway in Buchnera aphidicola (Therioaphis trifolii)

Class: Purine metabolism. Proteins placed by automatic annotation (unreviewed entries).

Sub-pathway: AMP from IMP
Step 1 of 2: adenylosuccinate synthase (EC 6.3.4.4). Genes: purA (D9V81_01980, A0A4D6YPT3)
  IMP + L-aspartate + GTP = N(6)-(1,2-dicarboxyethyl)-AMP + GDP + phosphate + 2 H(+) [RHEA:15753]
Step 2 of 2: adenylosuccinate lyase (EC 4.3.2.2). Genes: D9V81_00925 (A0A4D6YMW2)
  N(6)-(1,2-dicarboxyethyl)-AMP = fumarate + AMP [RHEA:16853]
  (2S)-2-[5-amino-1-(5-phospho-beta-D-ribosyl)imidazole-4-carboxamido]succinate = 5-amino-1-(5-phospho-beta-D-ribosyl)imidazole-4-carboxamide + fumarate [RHEA:23920]
